Organism: Cellulomonas cellasea DSM 20118. Proteins placed by automatic annotation (unreviewed entries).

Sub-pathway: L-histidine from 5-phospho-alpha-D-ribose 1-diphosphate
Step 1 of 9: ATP phosphoribosyltransferase (EC 2.4.2.17). Genes: hisG (Q760_09965, A0A0A0BA63)
  1-(5-phospho-beta-D-ribosyl)-ATP + diphosphate = 5-phospho-alpha-D-ribose 1-diphosphate + ATP [RHEA:18473]
Step 2 of 9: phosphoribosyl-ATP diphosphatase (EC 3.6.1.31). Genes: hisE (Q760_09960, A0A0A0BCD2)
  1-(5-phospho-beta-D-ribosyl)-ATP + H2O = 1-(5-phospho-beta-D-ribosyl)-5'-AMP + diphosphate + H(+) [RHEA:22828]
Step 3 of 9: phosphoribosyl-AMP cyclohydrolase (EC 3.5.4.19); phosphoribosyl-ATP diphosphatase (EC 3.6.1.31). Genes: hisI (Q760_05370, A0A0A0B509)
  1-(5-phospho-beta-D-ribosyl)-5'-AMP + H2O = 1-(5-phospho-beta-D-ribosyl)-5-[(5-phospho-beta-D-ribosylamino)methylideneamino]imidazole-4-carboxamide [RHEA:20049]
  1-(5-phospho-beta-D-ribosyl)-ATP + H2O = 1-(5-phospho-beta-D-ribosyl)-5'-AMP + diphosphate + H(+) [RHEA:22828]
Step 5 of 9: imidazole glycerol-phosphate synthase (EC 4.3.2.10). Genes: hisF (Q760_05390, A0A0A0B3Y9)
  5-[(5-phospho-1-deoxy-D-ribulos-1-ylimino)methylamino]-1-(5-phospho-beta-D-ribosyl)imidazole-4-carboxamide + L-glutamine = D-erythro-1-(imidazol-4-yl)glycerol 3-phosphate + 5-amino-1-(5-phospho-beta-D-ribosyl)imidazole-4-carboxamide + L-glutamate + H(+) [RHEA:24793]
Step 6 of 9: imidazoleglycerol-phosphate dehydratase (EC 4.2.1.19). Genes: hisB (Q760_05065, A0A0A0B456)
  D-erythro-1-(imidazol-4-yl)glycerol 3-phosphate = 3-(imidazol-4-yl)-2-oxopropyl phosphate + H2O [RHEA:11040]
Step 7 of 9: histidinol-phosphate transaminase (EC 2.6.1.9). Genes: hisC (Q760_05070, A0A0A0B565)
  L-histidinol phosphate + 2-oxoglutarate = 3-(imidazol-4-yl)-2-oxopropyl phosphate + L-glutamate [RHEA:23744]
Step 9 of 9: histidinol dehydrogenase (EC 1.1.1.23). Genes: hisD (Q760_05080, A0A0A0B6P5)
  L-histidinol + 2 NAD(+) + H2O = L-histidine + 2 NADH + 3 H(+) [RHEA:20641]

Pathway: L-histidine biosynthesis (amino-acid biosynthesis) in Cellulomonas cellasea DSM 20118.
